Organism: Serinicoccus hydrothermalis. Proteins placed by automatic annotation (unreviewed entries).

Sub-pathway: D-glyceraldehyde 3-phosphate and beta-D-fructose 6-phosphate from D-ribose 5-phosphate and D-xylulose 5-phosphate (non-oxidative stage)
Step 2 of 3: transaldolase (EC 2.2.1.2). Genes: tal (SGUI_0256, A0A1B1N894)
  D-sedoheptulose 7-phosphate + D-glyceraldehyde 3-phosphate = D-erythrose 4-phosphate + beta-D-fructose 6-phosphate [RHEA:17053]

Sub-pathway: D-ribulose 5-phosphate from D-glucose 6-phosphate (oxidative stage)
Step 1 of 3: glucose-6-phosphate dehydrogenase (NADP(+)) (EC 1.1.1.49); glucose-6-phosphate dehydrogenase [NAD(P)(+)] (EC 1.1.1.363). Genes: zwf (SGUI_0254, A0A1B1N892), zwf (SGUI_0890, A0A1B1NA37)
  D-glucose 6-phosphate + NADP(+) = 6-phospho-D-glucono-1,5-lactone + NADPH + H(+) [RHEA:15841]
Step 3 of 3: phosphogluconate dehydrogenase (NADP(+)-dependent, decarboxylating) (EC 1.1.1.44). Genes: SGUI_3206 (A0A1B1NGQ4)
  6-phospho-D-gluconate + NADP(+) = D-ribulose 5-phosphate + CO2 + NADPH [RHEA:10116]

Pathway: pentose phosphate pathway (carbohydrate degradation) in Serinicoccus hydrothermalis.
